# Acarbose and validamycin biosynthesis - Azospirillum ramasamyi
KEGG pathway azm00525
Organism: Azospirillum ramasamyi (Prokaryotes > Bacteria > Alphaproteobacteria > Azospirillum)
Projected from a reference pathway through KEGG orthologs, so not all of it need apply to this organism.
Class: Metabolism > Biosynthesis of other secondary metabolites

## Reactions
- D-Glucose 1-phosphate => dTDP-glucose. dTTP + D-Glucose 1-phosphate <=> Diphosphate + dTDP-glucose (R02328, EC 2.7.7.24). Catalysed by glucose-1-phosphate thymidylyltransferase: rfbA (DM194_27285).
- dTDP-glucose => dTDP-4-oxo-6-deoxy-D-glucose. dTDP-glucose <=> dTDP-4-oxo-6-deoxy-D-glucose + H2O (R06513, EC 4.2.1.46). Catalysed by dTDP-glucose 4,6-dehydratase: rfbB (DM194_27275).
